Coenzyme A biosynthesis in Herpetosiphon aurantiacus DSM 785

Class: Cofactor biosynthesis. Proteins placed by automatic annotation (unreviewed entries).

Sub-pathway: CoA from (R)-pantothenate
Step 1 of 5: pantothenate kinase (EC 2.7.1.33). Genes: coaX (Haur_3611, A9B636)
  (R)-pantothenate + ATP = (R)-4'-phosphopantothenate + ADP + H(+) [RHEA:16373]
Step 3 of 5: phosphopantothenoylcysteine decarboxylase (EC 4.1.1.36); phosphopantothenate--cysteine ligase (CTP) (EC 6.3.2.5). Genes: coaBC (Haur_4826, A9B2Z3)
  N-[(R)-4-phosphopantothenoyl]-L-cysteine + H(+) = (R)-4'-phosphopantetheine + CO2 [RHEA:16793]
  (R)-4'-phosphopantothenate + L-cysteine + CTP = N-[(R)-4-phosphopantothenoyl]-L-cysteine + CMP + diphosphate + H(+) [RHEA:19397]
Step 5 of 5: dephospho-CoA kinase (EC 2.7.1.24). Genes: coaE (Haur_2728, A9B1S4)
  3'-dephospho-CoA + ATP = ADP + CoA + H(+) [RHEA:18245]
